# Lysine biosynthesis - Pseudomonas avellanae
KEGG pathway pavl00300
Organism: Pseudomonas avellanae (Prokaryotes > Bacteria > other Gammaproteobacteria > Pseudomonas)
The steps and any description are KEGG's general ones. This genome's genes are matched to them by orthology.
Class: Metabolism > Amino acid metabolism

## Lysine biosynthesis, succinyl-DAP pathway, aspartate => lysine (module M00016, complete in this genome)
1. L-Aspartate => 4-Phospho-L-aspartate. ATP + L-Aspartate <=> ADP + 4-Phospho-L-aspartate (R00480, EC 2.7.2.4). Catalysed by aspartate kinase: BKM03_20480.
2. 4-Phospho-L-aspartate => L-Aspartate 4-semialdehyde. L-Aspartate 4-semialdehyde + Orthophosphate + NADP+ <=> 4-Phospho-L-aspartate + NADPH + H+ (R02291, EC 1.2.1.11). Catalysed by aspartate-semialdehyde dehydrogenase: asd (BKM03_18390).
3. L-Aspartate 4-semialdehyde => (2S,4S)-4-Hydroxy-2,3,4,5-tetrahydrodipicolinate. L-Aspartate 4-semialdehyde + Pyruvate <=> (2S,4S)-4-Hydroxy-2,3,4,5-tetrahydrodipicolinate + H2O (R10147, EC 4.3.3.7). Catalysed by 4-hydroxy-tetrahydrodipicolinate synthase: BKM03_09280, BKM03_09675.
4. (2S,4S)-4-Hydroxy-2,3,4,5-tetrahydrodipicolinate => 2,3,4,5-Tetrahydrodipicolinate. 2,3,4,5-Tetrahydrodipicolinate + NAD+ + H2O <=> (2S,4S)-4-Hydroxy-2,3,4,5-tetrahydrodipicolinate + NADH + H+ (R04198, EC 1.17.1.8). Catalysed by 4-hydroxy-tetrahydrodipicolinate reductase: BKM03_24290. Alternatively: 2,3,4,5-Tetrahydrodipicolinate + NADP+ + H2O <=> (2S,4S)-4-Hydroxy-2,3,4,5-tetrahydrodipicolinate + NADPH + H+ (R04199, EC 1.17.1.8). Catalysed by 4-hydroxy-tetrahydrodipicolinate reductase: BKM03_24290.
5. 2,3,4,5-Tetrahydrodipicolinate => N-Succinyl-2-L-amino-6-oxoheptanedioate. Succinyl-CoA + 2,3,4,5-Tetrahydrodipicolinate + H2O <=> CoA + N-Succinyl-2-L-amino-6-oxoheptanedioate (R04365, EC 2.3.1.117). Catalysed by 2,3,4,5-tetrahydropyridine-2,6-dicarboxylate N-succinyltransferase: dapD (BKM03_08560).
6. N-Succinyl-2-L-amino-6-oxoheptanedioate <=> N-Succinyl-LL-2,6-diaminoheptanedioate. N-Succinyl-LL-2,6-diaminoheptanedioate + 2-Oxoglutarate <=> N-Succinyl-2-L-amino-6-oxoheptanedioate + L-Glutamate (R04475, EC 2.6.1.17). Catalysed by acetylornithine/N-succinyldiaminopimelate aminotransferase: BKM03_16280; N-succinyldiaminopimelate aminotransferase: dapC (BKM03_08580).
7. N-Succinyl-LL-2,6-diaminoheptanedioate => LL-2,6-Diaminoheptanedioate. N-Succinyl-LL-2,6-diaminoheptanedioate + H2O <=> Succinate + LL-2,6-Diaminoheptanedioate (R02734, EC 3.5.1.18). Catalysed by succinyl-diaminopimelate desuccinylase: BKM03_05325, BKM03_08535.
8. LL-2,6-Diaminoheptanedioate <=> meso-2,6-Diaminoheptanedioate (R02735, EC 5.1.1.7). Catalysed by diaminopimelate epimerase: BKM03_01215.
9. meso-2,6-Diaminoheptanedioate => L-Lysine. meso-2,6-Diaminoheptanedioate <=> L-Lysine + CO2 (R00451, EC 4.1.1.20). Catalysed by diaminopimelate decarboxylase: lysA (BKM03_01220), BKM03_01085, BKM03_14820.

## Further reactions
- 2-Oxoadipate <=> L-2-Aminoadipate. L-2-Aminoadipate + 2-Oxoglutarate <=> 2-Oxoadipate + L-Glutamate (R01939, EC 2.6.1.39). Catalysed by 2-aminoadipate transaminase: BKM03_19400.
- meso-2,6-Diaminoheptanedioate => UDP-N-acetylmuramoyl-L-alanyl-gamma-D-glutamyl-meso-2,6-diaminopimelate. ATP + UDP-N-acetylmuramoyl-L-alanyl-D-glutamate + meso-2,6-Diaminoheptanedioate <=> ADP + Orthophosphate + UDP-N-acetylmuramoyl-L-alanyl-gamma-D-glutamyl-meso-2,6-diaminopimelate (R02788, EC 6.3.2.13). Catalysed by UDP-N-acetylmuramoyl-L-alanyl-D-glutamate--2,6-diaminopimelate ligase: BKM03_23815.
- UDP-N-acetylmuramoyl-L-alanyl-gamma-D-glutamyl-meso-2,6-diaminopimelate => UDP-N-acetylmuramoyl-L-alanyl-D-glutamyl-6-carboxy-L-lysyl-D-alanyl-D-alanine. ATP + UDP-N-acetylmuramoyl-L-alanyl-gamma-D-glutamyl-meso-2,6-diaminopimelate + D-Alanyl-D-alanine <=> ADP + Orthophosphate + UDP-N-acetylmuramoyl-L-alanyl-D-glutamyl-6-carboxy-L-lysyl-D-alanyl-D-alanine (R04617, EC 6.3.2.10). Catalysed by UDP-N-acetylmuramoyl-tripeptide--D-alanyl-D-alanine ligase: BKM03_23810.
- L-Homoserine <=> L-Aspartate 4-semialdehyde. L-Homoserine + NAD+ <=> L-Aspartate 4-semialdehyde + NADH + H+ (R01773, EC 1.1.1.3). Catalysed by homoserine dehydrogenase: BKM03_08310.
- L-Homoserine <=> L-Aspartate 4-semialdehyde. L-Homoserine + NADP+ <=> L-Aspartate 4-semialdehyde + NADPH + H+ (R01775, EC 1.1.1.3). Catalysed by homoserine dehydrogenase: BKM03_08310.

## Modules complete in this genome
- Lysine biosynthesis, succinyl-DAP pathway, aspartate => lysine (M00016)
